Organism: Solanum tuberosum
Source: MapMan bin assignment (Mercator4 v7, UniTato)

Genes assigned to this bin (2):
- Soltu.DM.12G007290
- Soltu.DM.04G028560

MapMan bin: 7 > 4 > 3
Identifier: 7.4.3
Parent bin: Coenzyme metabolism > coenzyme A metabolism
